Aminoacyl-tRNA synthetases in Oceanicola D3

Genome GCF_006351965.1 (Alphaproteobacteria); 22 of 26 orthologous groups present.

- AlaS, Alanyl-tRNA synthetase (COG0013; EC 6.1.1.7): FHY55_RS09855 (WP_140014027.1, 883 aa)
  tRNA(Ala) + L-alanine + ATP = L-alanyl-tRNA(Ala) + AMP + diphosphate
- ArgS, Arginyl-tRNA synthetase (COG0018; EC 6.1.1.19): FHY55_RS12120 (WP_140014438.1, 580 aa)
  tRNA(Arg) + L-arginine + ATP = L-arginyl-tRNA(Arg) + AMP + diphosphate
- AspS, Aspartyl-tRNA synthetase (COG0173; EC 6.1.1.12): FHY55_RS17230 (WP_140015362.1, 593 aa)
  tRNA(Asp) + L-aspartate + ATP = L-aspartyl-tRNA(Asp) + AMP + diphosphate
- CysS, Cysteinyl-tRNA synthetase (COG0215; EC 6.1.1.16): FHY55_RS12055 (WP_140014428.1, 464 aa)
  tRNA(Cys) + L-cysteine + ATP = L-cysteinyl-tRNA(Cys) + AMP + diphosphate
- GatA, Asp-tRNAAsn/Glu-tRNAGln amidotransferase A subunit or related amidase (COG0154; EC 6.3.5.7): FHY55_RS08175 (WP_140013715.1, 463 aa), FHY55_RS15285 (WP_140015012.1, 495 aa), FHY55_RS15885 (WP_254695347.1, 411 aa), FHY55_RS20385 (WP_140015935.1, 441 aa)
  L-glutamyl-tRNA(Gln) + L-glutamine + ATP + H2O = L-glutaminyl-tRNA(Gln) + L-glutamate + ADP + phosphate + H(+)
- GatB, Asp-tRNAAsn/Glu-tRNAGln amidotransferase B subunit (COG0064): FHY55_RS08445 (WP_140013766.1, 503 aa)
- GatC, Asp-tRNAAsn/Glu-tRNAGln amidotransferase C subunit (COG0721): FHY55_RS15290 (WP_140015013.1, 95 aa)
- GlyS, Glycyl-tRNA synthetase beta subunit (COG0751; EC 6.1.1.14): FHY55_RS14715 (WP_140014912.1, 739 aa)
  tRNA(Gly) + glycine + ATP = glycyl-tRNA(Gly) + AMP + diphosphate
- GlyQ, Glycyl-tRNA synthetase alpha subunit (COG0752; EC 6.1.1.14): FHY55_RS14725 (WP_140014914.1, 317 aa)
  tRNA(Gly) + glycine + ATP = glycyl-tRNA(Gly) + AMP + diphosphate
- HisS, Histidyl-tRNA synthetase (COG0124; EC 6.1.1.21): FHY55_RS16270 (WP_140015184.1, 365 aa), FHY55_RS16275 (WP_140015185.1, 489 aa)
  tRNA(His) + L-histidine + ATP = L-histidyl-tRNA(His) + AMP + diphosphate + H(+)
- IleS, Isoleucyl-tRNA synthetase (COG0060; EC 6.1.1.5): FHY55_RS07405 (WP_140013577.1, 1011 aa)
  tRNA(Ile) + L-isoleucine + ATP = L-isoleucyl-tRNA(Ile) + AMP + diphosphate
- LeuS, Leucyl-tRNA synthetase (COG0495; EC 6.1.1.4): FHY55_RS00425 (WP_140012310.1, 847 aa)
  tRNA(Leu) + L-leucine + ATP = L-leucyl-tRNA(Leu) + AMP + diphosphate
- LysS, Lysyl-tRNA synthetase (class I) (COG1384; EC 6.1.1.6): FHY55_RS04025 (WP_140012964.1, 524 aa)
  tRNA(Lys) + L-lysine + ATP = L-lysyl-tRNA(Lys) + AMP + diphosphate
- MetG, Methionyl-tRNA synthetase (COG0143; EC 6.1.1.10): FHY55_RS16165 (WP_140015166.1, 572 aa)
  tRNA(Met) + L-methionine + ATP = L-methionyl-tRNA(Met) + AMP + diphosphate
- PheS, Phenylalanyl-tRNA synthetase alpha subunit (COG0016; EC 6.1.1.20): FHY55_RS17910 (WP_140015487.1, 356 aa)
  tRNA(Phe) + L-phenylalanine + ATP = L-phenylalanyl-tRNA(Phe) + AMP + diphosphate + H(+)
- PheT, Phenylalanyl-tRNA synthetase beta subunit (COG0072; EC 6.1.1.20): FHY55_RS17885 (WP_140015483.1, 797 aa)
  tRNA(Phe) + L-phenylalanine + ATP = L-phenylalanyl-tRNA(Phe) + AMP + diphosphate + H(+)
- ProS, Prolyl-tRNA synthetase (COG0442; EC 6.1.1.15): FHY55_RS07040 (WP_140013513.1, 446 aa)
  tRNA(Pro) + L-proline + ATP = L-prolyl-tRNA(Pro) + AMP + diphosphate
- SerS, Seryl-tRNA synthetase (COG0172; EC 6.1.1.11): FHY55_RS12015 (WP_140014420.1, 430 aa)
  (1) tRNA(Ser) + L-serine + ATP = L-seryl-tRNA(Ser) + AMP + diphosphate + H(+). (2) tRNA(Sec) + L-serine + ATP = L-seryl-tRNA(Sec) + AMP + diphosphate + H(+)
- TrpS, Tryptophanyl-tRNA synthetase (COG0180; EC 6.1.1.2): FHY55_RS19845 (WP_140015840.1, 339 aa)
  tRNA(Trp) + L-tryptophan + ATP = L-tryptophyl-tRNA(Trp) + AMP + diphosphate + H(+)
- TyrS, Tyrosyl-tRNA synthetase (COG0162; EC 6.1.1.1): FHY55_RS12270 (WP_140014465.1, 416 aa)
  tRNA(Tyr) + L-tyrosine + ATP = L-tyrosyl-tRNA(Tyr) + AMP + diphosphate + H(+)
- ThrS, Threonyl-tRNA synthetase (COG0441; EC 6.1.1.3): FHY55_RS07285 (WP_140013555.1, 660 aa)
  tRNA(Thr) + L-threonine + ATP = L-threonyl-tRNA(Thr) + AMP + diphosphate + H(+)
- ValS, Valyl-tRNA synthetase (COG0525; EC 6.1.1.9): FHY55_RS07295 (WP_140016036.1, 1036 aa)
  tRNA(Val) + L-valine + ATP = L-valyl-tRNA(Val) + AMP + diphosphate
Not found in this genome: AsnS (COG0017), GRS1 (COG0423), LysU (COG1190), SepRS (COG2024)
